Coenzyme F0 biosynthesis in Sterolibacterium denitrificans

Class: Cofactor biosynthesis. Proteins placed by automatic annotation (unreviewed entries).

Member: 5-amino-6-(D-ribitylamino)uracil--L-tyrosine 4-hydroxyphenyl transferase (EC 2.5.1.147); 7,8-didemethyl-8-hydroxy-5-deazariboflavin synthase (EC 4.3.1.32). Genes: fbiC (SDENCHOL_10606, A0A7Z7HPR9)
  5-amino-6-(D-ribitylamino)uracil + L-tyrosine + S-adenosyl-L-methionine = 5-amino-5-(4-hydroxybenzyl)-6-(D-ribitylimino)-5,6-dihydrouracil + 2-iminoacetate + 5'-deoxyadenosine + L-methionine + H(+) [RHEA:55200]
  5-amino-5-(4-hydroxybenzyl)-6-(D-ribitylimino)-5,6-dihydrouracil + S-adenosyl-L-methionine = 7,8-didemethyl-8-hydroxy-5-deazariboflavin + 5'-deoxyadenosine + L-methionine + NH4(+) + H(+) [RHEA:55204]
